Selenocysteinyl-tRNA(Sec) biosynthesis in Allofrancisella frigidaquae

Class: Aminoacyl-tRNA biosynthesis. Proteins placed by automatic annotation (unreviewed entries).

Sub-pathway: L-seryl-tRNA(Sec) from L-serine and tRNA(Sec)
Step 1 of 1: serine--tRNA ligase (EC 6.1.1.11). Genes: serS (E3E15_02325, A0A6M3HT48)
  tRNA(Ser) + L-serine + ATP = L-seryl-tRNA(Ser) + AMP + diphosphate + H(+) [RHEA:12292]
  tRNA(Sec) + L-serine + ATP = L-seryl-tRNA(Sec) + AMP + diphosphate + H(+) [RHEA:42580]
